A KEGG organism pathway
Organism: Streptomyces akebiae (Prokaryotes > Bacteria > Actinomycetota > Streptomyces)
The steps and any description are KEGG's general ones. This genome's genes are matched to them by orthology.

[Reactions]
* L-Glutamate => L-Glutamyl 5-phosphate. ATP + L-Glutamate <=> ADP + L-Glutamyl 5-phosphate (R00239, EC 2.7.2.11). Catalysed by glutamate 5-kinase: proB (K1J60_29280).
* L-Glutamyl 5-phosphate => L-Glutamate 5-semialdehyde. L-Glutamate 5-semialdehyde + Orthophosphate + NADP+ <=> L-Glutamyl 5-phosphate + NADPH + H+ (R03313, EC 1.2.1.41). Catalysed by glutamate-5-semialdehyde dehydrogenase: K1J60_29290.

This pathway is Carbapenem biosynthesis - Streptomyces akebiae.
KEGG pathway sakb00332
Class: Metabolism > Biosynthesis of other secondary metabolites
